Menaquinone biosynthesis in Vibrio aerogenes CECT 7868

Class: Quinol/quinone metabolism. Proteins placed by automatic annotation (unreviewed entries).

Sub-pathway: menaquinol from 1,4-dihydroxy-2-naphthoate
Step 1 of 2: 1,4-dihydroxy-2-naphthoate polyprenyltransferase (EC 2.5.1.74). Genes: menA (VA7868_00057, A0A1M5UBJ9)
  an all-trans-polyprenyl diphosphate + 1,4-dihydroxy-2-naphthoate + H(+) = a 2-demethylmenaquinol + CO2 + diphosphate [RHEA:26478]
Step 2 of 2: demethylmenaquinone methyltransferase (EC 2.1.1.163); 2-methoxy-6-polyprenyl-1,4-benzoquinol methylase (EC 2.1.1.201). Genes: ubiE_2 (VA7868_02667, A0A1M5ZFD3)
  a 2-demethylmenaquinol + S-adenosyl-L-methionine = a menaquinol + S-adenosyl-L-homocysteine + H(+) [RHEA:42640]
  a 2-methoxy-6-(all-trans-polyprenyl)benzene-1,4-diol + S-adenosyl-L-methionine = a 5-methoxy-2-methyl-3-(all-trans-polyprenyl)benzene-1,4-diol + S-adenosyl-L-homocysteine + H(+) [RHEA:28286]

Not placed at a step:
Member: isochorismate synthase (EC 5.4.4.2). Genes: menF (VA7868_01395, A0A1M5XZE8)
  chorismate = isochorismate [RHEA:18985]
Member: 2-succinyl-5-enolpyruvyl-6-hydroxy-3-cyclohexene-1-carboxylic-acid synthase (EC 2.2.1.9). Genes: menD (VA7868_01396, A0A1M5Y121)
  isochorismate + 2-oxoglutarate + H(+) = 5-enolpyruvoyl-6-hydroxy-2-succinyl-cyclohex-3-ene-1-carboxylate + CO2 [RHEA:25593]
Member: 2-succinyl-6-hydroxy-2,4-cyclohexadiene-1-carboxylate synthase (EC 4.2.99.20). Genes: menH (VA7868_01397, A0A1M5Y143)
  5-enolpyruvoyl-6-hydroxy-2-succinyl-cyclohex-3-ene-1-carboxylate = (1R,6R)-6-hydroxy-2-succinyl-cyclohexa-2,4-diene-1-carboxylate + pyruvate [RHEA:25597]
Member: 1,4-dihydroxy-2-naphthoyl-CoA synthase (EC 4.1.3.36). Genes: menB (VA7868_01398, A0A1M5XZP5)
  2-succinylbenzoyl-CoA + H(+) = 1,4-dihydroxy-2-naphthoyl-CoA + H2O [RHEA:26562]
